DTTP biosynthesis in Mycobacterium intracellulare ATCC 13950

Class: Pyrimidine metabolism. Proteins placed by automatic annotation (unreviewed entries).

Member: thymidylate synthase (EC 2.1.1.45). Genes: thyA (OCU_34820, H8IW24)
  dUMP + (6R)-5,10-methylene-5,6,7,8-tetrahydrofolate = 7,8-dihydrofolate + dTMP [RHEA:12104]
Member: thymidylate synthase (FAD) (EC 2.1.1.148). Genes: thyX (OCU_34780, H8IW20)
  dUMP + (6R)-5,10-methylene-5,6,7,8-tetrahydrofolate + NADPH + H(+) = dTMP + (6S)-5,6,7,8-tetrahydrofolate + NADP(+) [RHEA:29043]
